Hydrogen sulfide biosynthesis in Geodermatophilus ruber

Class: Sulfur metabolism. Proteins placed by automatic annotation (unreviewed entries).

Sub-pathway: sulfite from sulfate
Step 2 of 3: adenylyl-sulfate kinase (EC 2.7.1.25). Genes: cysC (SAMN04488085_108199, A0A1I4G8H8)
  adenosine 5'-phosphosulfate + ATP = 3'-phosphoadenylyl sulfate + ADP + H(+) [RHEA:24152]
